Pathway: Lipoic acid metabolism - Rivularia sp. PCC 7116
KEGG pathway riv00785
Organism: Rivularia sp. PCC 7116 (Prokaryotes > Bacteria > Cyanobacteriota > Rivularia)
The steps and any description are KEGG's general ones. This genome's genes are matched to them by orthology.
Class: Metabolism > Metabolism of cofactors and vitamins

[Pyruvate oxidation, pyruvate => acetyl-CoA (module M00307, complete in this genome)]
(1) Pyruvate + Thiamin diphosphate => 2-(alpha-Hydroxyethyl)thiamine diphosphate. Pyruvate + Thiamin diphosphate <=> 2-(alpha-Hydroxyethyl)thiamine diphosphate + CO2 (R00014, EC 1.2.4.1). Catalysed by pyruvate dehydrogenase E1 component subunit alpha: Riv7116_0441; pyruvate dehydrogenase E1 component subunit beta: Riv7116_1613.
(2) 2-(alpha-Hydroxyethyl)thiamine diphosphate + Enzyme N6-(lipoyl)lysine <=> [Dihydrolipoyllysine-residue acetyltransferase] S-acetyldihydrolipoyllysine + Thiamin diphosphate (R03270, EC 1.2.4.1). Catalysed by pyruvate dehydrogenase E1 component subunit alpha: Riv7116_0441; pyruvate dehydrogenase E1 component subunit beta: Riv7116_1613.
(3) [Dihydrolipoyllysine-residue acetyltransferase] S-acetyldihydrolipoyllysine => Acetyl-CoA + Enzyme N6-(dihydrolipoyl)lysine. Acetyl-CoA + Enzyme N6-(dihydrolipoyl)lysine <=> CoA + [Dihydrolipoyllysine-residue acetyltransferase] S-acetyldihydrolipoyllysine (R02569, EC 2.3.1.12). Catalysed by pyruvate dehydrogenase E2 component (dihydrolipoyllysine-residue acetyltransferase): Riv7116_2850.
- Alternative to steps 1-3: Pyruvate => Acetyl-CoA. Pyruvate + CoA + NAD+ <=> Acetyl-CoA + CO2 + NADH + H+ (R00209, EC 1.2.1.104). Catalysed by pyruvate dehydrogenase E1 component subunit alpha: Riv7116_0441; pyruvate dehydrogenase E1 component subunit beta: Riv7116_1613; dihydrolipoyl dehydrogenase: Riv7116_4373; pyruvate dehydrogenase E2 component (dihydrolipoyllysine-residue acetyltransferase): Riv7116_2850. Alternatively: 2 Reduced ferredoxin + Acetyl-CoA + CO2 + 2 H+ <=> 2 Oxidized ferredoxin + Pyruvate + CoA (R01196, EC 1.2.7.1). Catalysed by pyruvate-ferredoxin/flavodoxin oxidoreductase: Riv7116_3394. Alternatively: Pyruvate + CoA + Oxidized flavodoxin <=> Acetyl-CoA + CO2 + Reduced flavodoxin (R10866, EC 1.2.8.1). Catalysed by pyruvate-ferredoxin/flavodoxin oxidoreductase: Riv7116_3394.
(4) Enzyme N6-(dihydrolipoyl)lysine <=> Enzyme N6-(lipoyl)lysine. Enzyme N6-(dihydrolipoyl)lysine + NAD+ <=> Enzyme N6-(lipoyl)lysine + NADH + H+ (R07618, EC 1.8.1.4). Catalysed by dihydrolipoyl dehydrogenase: Riv7116_4373.

[Glycine cleavage system (module M00621, complete in this genome)]
(1) Glycine + Lipoylprotein <=> [Protein]-S8-aminomethyldihydrolipoyllysine + CO2 (R03425, EC 1.4.4.2). Catalysed by glycine cleavage system P protein (glycine dehydrogenase): Riv7116_3510.
(2) [Protein]-S8-aminomethyldihydrolipoyllysine + Tetrahydrofolate <=> Dihydrolipoylprotein + 5,10-Methylenetetrahydrofolate + Ammonia (R04125, EC 2.1.2.10). Catalysed by glycine cleavage system T protein (aminomethyltransferase): Riv7116_3512.
(3) Dihydrolipoylprotein <=> Lipoylprotein. Dihydrolipoylprotein + NAD+ <=> Lipoylprotein + NADH + H+ (R03815, EC 1.8.1.4). Catalysed by dihydrolipoyl dehydrogenase: Riv7116_4373.
(4) From the substrate of step 2: Glycine + Tetrahydrofolate => Ammonia + 5,10-Methylenetetrahydrofolate. Glycine + Tetrahydrofolate + NAD+ <=> 5,10-Methylenetetrahydrofolate + Ammonia + CO2 + NADH + H+ (R01221, EC 1.4.1.27). Catalysed by glycine cleavage system P protein (glycine dehydrogenase): Riv7116_3510; dihydrolipoyl dehydrogenase: Riv7116_4373; glycine cleavage system T protein (aminomethyltransferase): Riv7116_3512; glycine cleavage system H protein: Riv7116_3511.

[Lipoic acid biosynthesis, plants and bacteria, octanoyl-ACP => dihydrolipoyl-E2/H (module M00881, complete in this genome)]
(1) Octanoyl-[acp] => [Lipoyl-carrier protein E2]-N6-octanoyl-L-lysine. Reaction R12427. No gene is listed for this step.
(2) [Lipoyl-carrier protein E2]-N6-octanoyl-L-lysine => Enzyme N6-(dihydrolipoyl)lysine. [Lipoyl-carrier protein E2]-N6-octanoyl-L-lysine + [Fe-S] cluster scaffold protein carrying a [4Fe-4S]2+ cluster + 2 S-Adenosyl-L-methionine + 2 Reduced [2Fe-2S] ferredoxin + 8 H+ <=> Enzyme N6-(dihydrolipoyl)lysine + [Fe-S] cluster scaffold protein + 2 Hydrogen sulfide + 4 Fe2+ + 2 L-Methionine + 2 5'-Deoxyadenosine + 2 Oxidized [2Fe-2S] ferredoxin (R12423, EC 2.8.1.8). Catalysed by lipoyl synthase: Riv7116_1268, Riv7116_6440.
(3) From the substrate of step 1: Octanoyl-[acp] => [Glycine cleavage system H]-N6-octanoyl-L-lysine. Reaction R12428. No gene is listed for this step.
(4) [Glycine cleavage system H]-N6-octanoyl-L-lysine => Dihydrolipoylprotein. [Glycine cleavage system H]-N6-octanoyl-L-lysine + [Fe-S] cluster scaffold protein carrying a [4Fe-4S]2+ cluster + 2 S-Adenosyl-L-methionine + 2 Reduced [2Fe-2S] ferredoxin + 8 H+ <=> Dihydrolipoylprotein + [Fe-S] cluster scaffold protein + 2 Hydrogen sulfide + 4 Fe2+ + 2 L-Methionine + 2 5'-Deoxyadenosine + 2 Oxidized [2Fe-2S] ferredoxin (R12424, EC 2.8.1.8). Catalysed by lipoyl synthase: Riv7116_1268, Riv7116_6440.

[Other genes on the map]
- Riv7116_5852: lipoate-protein ligase
- Riv7116_3815: lipoate-protein ligase

[Modules complete in this genome]
- Glycine cleavage system (M00621)
- Pyruvate oxidation, pyruvate => acetyl-CoA (M00307)
- Lipoic acid biosynthesis, plants and bacteria, octanoyl-ACP => dihydrolipoyl-E2/H (M00881)
